# Lipid metabolism > fatty acid biosynthesis > acetyl-CoA carboxylation > polymeric acetyl-CoA carboxylase complex > BC-BCCP-BADC subcomplex

Organism: Populus trichocarpa
Source: MapMan bin assignment (PLAZA 5.0)

Lipid metabolism > fatty acid biosynthesis > acetyl-CoA carboxylation > polymeric acetyl-CoA carboxylase complex > BC-BCCP-BADC subcomplex > biotin carboxylase subunit (BC) (2):
LOC18107844, LOC7485516

Lipid metabolism > fatty acid biosynthesis > acetyl-CoA carboxylation > polymeric acetyl-CoA carboxylase complex > BC-BCCP-BADC subcomplex > biotin carboxyl carrier subunit (BCCP) (3):
LOC7455212, LOC7480599, LOC7484569

Lipid metabolism > fatty acid biosynthesis > acetyl-CoA carboxylation > polymeric acetyl-CoA carboxylase complex > BC-BCCP-BADC subcomplex > regulatory subunit (BADC) (4):
- LOC18096859 (uncharacterized LOC18096859)
- LOC7464612 (uncharacterized LOC7464612)
- LOC7472449 (uncharacterized LOC7472449)
- LOC7478118 (uncharacterized LOC7478118)

Identifier: 5.1.3.2.3
Parent bin: Lipid metabolism > fatty acid biosynthesis > acetyl-CoA carboxylation > polymeric acetyl-CoA carboxylase complex
Child terms with annotated genes: Lipid metabolism > fatty acid biosynthesis > acetyl-CoA carboxylation > polymeric acetyl-CoA carboxylase complex > BC-BCCP-BADC subcomplex > biotin carboxylase subunit (BC) (2); Lipid metabolism > fatty acid biosynthesis > acetyl-CoA carboxylation > polymeric acetyl-CoA carboxylase complex > BC-BCCP-BADC subcomplex > biotin carboxyl carrier subunit (BCCP) (3); Lipid metabolism > fatty acid biosynthesis > acetyl-CoA carboxylation > polymeric acetyl-CoA carboxylase complex > BC-BCCP-BADC subcomplex > regulatory subunit (BADC) (4)
